Pathway: Fatty acid degradation - Exiguobacterium antarcticum
KEGG pathway ean00071
Organism: Exiguobacterium antarcticum (Prokaryotes > Bacteria > Bacilli > Exiguobacterium)
The steps and any description are KEGG's general ones. This genome's genes are matched to them by orthology.
Class: Metabolism > Lipid metabolism

Reactions:
  (S)-3-Hydroxyhexadecanoyl-CoA <=> 3-Oxopalmitoyl-CoA. (S)-3-Hydroxyhexadecanoyl-CoA + NAD+ <=> 3-Oxopalmitoyl-CoA + NADH + H+ (R04737, EC 1.1.1.35). Catalysed by 3-hydroxyacyl-CoA dehydrogenase: Eab7_2198.
  3-Oxopalmitoyl-CoA <=> Tetradecanoyl-CoA + Acetyl-CoA. Tetradecanoyl-CoA + Acetyl-CoA <=> CoA + 3-Oxopalmitoyl-CoA (R03991, EC 2.3.1.16). Catalysed by acetyl-CoA acyltransferase: Eab7_2197.
  (S)-3-Hydroxytetradecanoyl-CoA <=> 3-Oxotetradecanoyl-CoA. (S)-3-Hydroxytetradecanoyl-CoA + NAD+ <=> 3-Oxotetradecanoyl-CoA + NADH (R04739, EC 1.1.1.35). Catalysed by 3-hydroxyacyl-CoA dehydrogenase: Eab7_2198.
  3-Oxotetradecanoyl-CoA <=> Lauroyl-CoA + Acetyl-CoA. Lauroyl-CoA + Acetyl-CoA <=> CoA + 3-Oxotetradecanoyl-CoA (R03858, EC 2.3.1.16). Catalysed by acetyl-CoA acyltransferase: Eab7_2197.
  (S)-3-Hydroxydodecanoyl-CoA <=> 3-Oxododecanoyl-CoA. (S)-3-Hydroxydodecanoyl-CoA + NAD+ <=> 3-Oxododecanoyl-CoA + NADH + H+ (R04741, EC 1.1.1.35). Catalysed by 3-hydroxyacyl-CoA dehydrogenase: Eab7_2198.
  3-Oxododecanoyl-CoA <=> Decanoyl-CoA + Acetyl-CoA. Decanoyl-CoA + Acetyl-CoA <=> CoA + 3-Oxododecanoyl-CoA (R04742, EC 2.3.1.16). Catalysed by acetyl-CoA acyltransferase: Eab7_2197.
  (S)-Hydroxydecanoyl-CoA <=> 3-Oxodecanoyl-CoA. (S)-Hydroxydecanoyl-CoA + NAD+ <=> 3-Oxodecanoyl-CoA + NADH + H+ (R04743, EC 1.1.1.35). Catalysed by 3-hydroxyacyl-CoA dehydrogenase: Eab7_2198.
  3-Oxodecanoyl-CoA <=> Octanoyl-CoA + Acetyl-CoA. Octanoyl-CoA + Acetyl-CoA <=> CoA + 3-Oxodecanoyl-CoA (R03778, EC 2.3.1.16). Catalysed by acetyl-CoA acyltransferase: Eab7_2197.
  (S)-3-Hydroxyoctanoyl-CoA <=> 3-Oxooctanoyl-CoA. (S)-3-Hydroxyoctanoyl-CoA + NAD+ <=> 3-Oxooctanoyl-CoA + NADH + H+ (R04745, EC 1.1.1.35). Catalysed by 3-hydroxyacyl-CoA dehydrogenase: Eab7_2198.
  3-Oxooctanoyl-CoA <=> Hexanoyl-CoA + Acetyl-CoA. Hexanoyl-CoA + Acetyl-CoA <=> CoA + 3-Oxooctanoyl-CoA (R04747, EC 2.3.1.16). Catalysed by acetyl-CoA acyltransferase: Eab7_2197.
  (S)-Hydroxyhexanoyl-CoA <=> 3-Oxohexanoyl-CoA. (S)-Hydroxyhexanoyl-CoA + NAD+ <=> 3-Oxohexanoyl-CoA + NADH + H+ (R04748, EC 1.1.1.35). Catalysed by 3-hydroxyacyl-CoA dehydrogenase: Eab7_2198.
  3-Oxohexanoyl-CoA <=> Butanoyl-CoA + Acetyl-CoA. Acetyl-CoA + Butanoyl-CoA <=> CoA + 3-Oxohexanoyl-CoA (R01177, EC 2.3.1.16, 2.3.1.9). Catalysed by acetyl-CoA C-acetyltransferase: Eab7_1131; acetyl-CoA acyltransferase: Eab7_2197.
  (S)-3-Hydroxybutanoyl-CoA <=> Acetoacetyl-CoA. (S)-3-Hydroxybutanoyl-CoA + NAD+ <=> Acetoacetyl-CoA + NADH + H+ (R01975, EC 1.1.1.35). Catalysed by 3-hydroxyacyl-CoA dehydrogenase: Eab7_2198.
  Acetoacetyl-CoA <=> Acetyl-CoA. 2 Acetyl-CoA <=> CoA + Acetoacetyl-CoA (R00238, EC 2.3.1.16, 2.3.1.9). Catalysed by acetyl-CoA C-acetyltransferase: Eab7_1131; acetyl-CoA acyltransferase: Eab7_2197.
  Hexadecanoic acid <=> Palmitoyl-CoA. ATP + Hexadecanoic acid + CoA <=> AMP + Palmitoyl-CoA + Diphosphate (R01280, EC 6.2.1.3). Catalysed by long-chain-fatty-acid---CoA ligase: Eab7_0693, Eab7_2015.
  Primary alcohol <=> Aldehyde. Primary alcohol + NAD+ <=> Aldehyde + NADH + H+ (R00623, EC 1.1.1.1). Catalysed by S-(hydroxymethyl)glutathione dehydrogenase / alcohol dehydrogenase: Eab7_2052; acetaldehyde dehydrogenase / alcohol dehydrogenase: Eab7_1181.
  Aldehyde <=> Fatty acid. Aldehyde + NAD+ + H2O <=> Fatty acid + NADH + H+ (R00631, EC 1.2.1.3). Catalysed by aldehyde dehydrogenase (NAD+): Eab7_0565, dhaS (Eab7_0371).

Modules complete in this genome:
  beta-Oxidation, acyl-CoA synthesis (M00086)
